A KEGG organism pathway
Organism: Athene noctua (little owl) (Eukaryotes > Animals > Birds > Strigiformes)
The steps and any description are KEGG's general ones. This genome's genes are matched to them by orthology.
Only part of this genome's gene assignments is listed here.

## Interactions and regulation (reference wiring, genes placed by orthology)
* Key: -> activation, -| inhibition, => induced expression, =| repressed expression, --- binding, -+- dissociation, ..> indirect effect, -/- lost interaction, ... state change.
* JAG1 => CCND1
* APELA -> APLNR/141967470 [APLNR]
* APELA =| TGFBR1
* APLNR/141967470 [APLNR] --- GNAI1 group (GNAI1, GNAI2, GNAI3, GNB1, GNB5, GNG2, GNG3, GNG4, GNG5, GNG7, GNG10, GNG12, GNGT2, 141957962 [GNG11]); GNB1 group (GNB1, GNB5, GNG2, GNG3, GNG4, GNG5, GNG7, GNG10, GNG12, GNGT2, 141973918 [GNAQ], 141957962 [GNG11]); GNA13 group (GNA13, GNB1, GNB5, GNG2, GNG3, GNG4, GNG5, GNG7, GNG10, GNG12, GNGT2, 141957962 [GNG11])
* APLNR/141967470 [APLNR] => PIK3C3/PIK3R4 (indirect effect)
* GNAI1 group -> PIK3CG/PIK3R5/PIK3R6; PRKCE
* GNAI1 group -| ADCY1 group (ADCY1, ADCY2, ADCY3, ADCY5, ADCY6, ADCY7, ADCY8, ADCY9)
* PRKCE -> HRAS group (HRAS, KRAS, NRAS, RRAS, RRAS2, MRAS); SLC9A1; MYLK/MYLK3
* MYLK/MYLK3 -> MYL2/MYL3/141970105 [MYL4] (phosphorylation)
* HRAS group -> RAF1
* RAF1 -> MAP2K1/MAP2K2 (phosphorylation)
* MAP2K1/MAP2K2 -> MAPK1 (phosphorylation)
* MAPK1 -> RPS6KB2/RPS6KB1 (phosphorylation)
* MAPK1 -> SLC9A1
* RPS6KB2/RPS6KB1 -> RPS6
* ADCY1 group -> 3',5'-Cyclic AMP
* 3',5'-Cyclic AMP -> PRKACB/141972081 [PKA]
* PIK3CG/PIK3R5/PIK3R6 ..> AKT3/AKT1/AKT2 (phosphorylation)
* AKT3/AKT1/AKT2 -> NOS1/NOS2/NOS3; MAPK1 (phosphorylation)
* AKT3/AKT1/AKT2 -> MTOR (indirect effect)
* NOS1/NOS2/NOS3 -> Nitric oxide
* MTOR -> RPS6KB2/RPS6KB1 (phosphorylation)
* MAPK1 -> RPS6KB2/RPS6KB1
* MAPK1 => JAG1
* GNB1 group -> PRKAA2 group (PRKAA2, PRKAA1, PRKAB2, PRKAB1, PRKAG2, PRKAG3, PRKAG1); HRAS group; PLCB1/PLCB4/PLCB2
* PLCB1/PLCB4/PLCB2 -> D-myo-Inositol 1,4,5-trisphosphate; Diacylglycerol
* Diacylglycerol -> PRKCE
* D-myo-Inositol 1,4,5-trisphosphate -> ITPR1/ITPR2; RYR2/RYR3/141955663 [RYR1]
* RYR2/RYR3/141955663 [RYR1] -> Calcium cation
* Calcium cation -> CALM2 group (CALM2, CALM1, CALML4, 141958749 [CALM])
* CALM2 group -> MYLK/MYLK3; NOS1/NOS2/NOS3
* PRKAA2 group => PPARGC1A; KLF2 (indirect effect)
* PRKAA2 group =| SPHK1 (indirect effect)
* PPARGC1A => NRF1
* KLF2 => NOS1/NOS2/NOS3
* SPHK1 -> Sphingosine 1-phosphate
* PIK3C3/PIK3R4 --- BECN1
* BECN1 -> MAP1LC3B/MAP1LC3A
* GNA13 group -> CAMK4/141970971 [CAMK4] (indirect effect)
* CAMK4/141970971 [CAMK4] -| HDAC4 (phosphorylation)
* HDAC4 =| MEF2A group (MEF2A, MEF2B, MEF2C, MEF2D)
* MEF2A group => KLF2
* TGFBR1 -> SMAD2/SMAD3
* SMAD2/SMAD3 --- SMAD4
* the complex of SMAD4 + SMAD2/SMAD3 => SPHK1; 141969974 [CTGF]
* the complex of SMAD4 + SMAD2/SMAD3 =| 141963526 [CDH1]
* PLAT -| Fibrin

## Genes
* MYLK (141962317): myosin-light-chain kinase [K00907; EC 2.7.11.18]
* MYLK3 (141963963): myosin-light-chain kinase [K00907; EC 2.7.11.18]
* PIK3C3 (141973573): phosphatidylinositol 3-kinase [K00914; EC 2.7.1.137]
* PLAT (141971315): tissue plasminogen activator [K01343; EC 3.4.21.68]
* CALM2 (141956431): calmodulin [K02183]
* 141958749: calmodulin [K02183]
* CALM1 (141961576): calmodulin [K02183]
* CALML4 (141965471): calmodulin [K02183]
* HRAS (141965937): GTPase HRas [K02833]
* RPS6 (141973103): small subunit ribosomal protein S6e [K02991]
* AGTR1 (141963225): angiotensin II receptor type 1 [K04166]
* APLNR (141965938): apelin receptor [K04174]
* 141967470: apelin receptor [K04174]
* PRKACB (141960651): protein kinase A [K04345; EC 2.7.11.11]
* 141972081: protein kinase A [K04345; EC 2.7.11.11]
* GNG12 (141961260): guanine nucleotide-binding protein G(I)/G(S)/G(O) subunit gamma-12 [K04347]
* RAF1 (141964256): RAF proto-oncogene serine/threonine-protein kinase [K04366; EC 2.7.11.1]
* MAP2K1 (141965565): mitogen-activated protein kinase kinase 1 [K04368; EC 2.7.12.2]
* MAP2K2 (141971038): mitogen-activated protein kinase kinase 2 [K04369; EC 2.7.12.2]
* MAPK1 (141967616): mitogen-activated protein kinase 1/3 [K04371; EC 2.7.11.24]
* MEF2C (141973778): MADS-box transcription enhancer factor 2C [K04454]
* AKT3 (141956346): RAC serine/threonine-protein kinase [K04456; EC 2.7.11.1]
* AKT1 (141961664): RAC serine/threonine-protein kinase [K04456; EC 2.7.11.1]
* AKT2 (141974103): RAC serine/threonine-protein kinase [K04456; EC 2.7.11.1]
* SMAD2 (141973210): mothers against decapentaplegic homolog 2 [K04500]
* SMAD4 (141973087): mothers against decapentaplegic homolog 4 [K04501]
* CCND1 (141966156): G1/S-specific cyclin-D1 [K04503]
* GNB1 (141969354): guanine nucleotide-binding protein G(I)/G(S)/G(T) subunit beta-1 [K04536]
* GNB5 (141965715): guanine nucleotide-binding protein subunit beta-5 [K04539]
* GNG3 (141955843): guanine nucleotide-binding protein G(I)/G(S)/G(O) subunit gamma-3 [K04540]
* GNG4 (141969537): guanine nucleotide-binding protein G(I)/G(S)/G(O) subunit gamma-4 [K04541]
* GNG5 (141960653): guanine nucleotide-binding protein G(I)/G(S)/G(O) subunit gamma-5 [K04542]
* GNG7 (141970851): guanine nucleotide-binding protein G(I)/G(S)/G(O) subunit gamma-7 [K04543]
* GNG10 (141973174): guanine nucleotide-binding protein G(I)/G(S)/G(O) subunit gamma-10 [K04545]
* 141957962: guanine nucleotide-binding protein G(I)/G(S)/G(O) subunit gamma-11 [K04546]
* GNGT2 (141970310): guanine nucleotide-binding protein G(I)/G(S)/G(O) subunit gamma-T2 [K04549]
* GNAI1 (141959403): guanine nucleotide-binding protein G(i) subunit alpha [K04630]
* GNAI2 (141964105): guanine nucleotide-binding protein G(i) subunit alpha [K04630]
* GNAI3 (141969719): guanine nucleotide-binding protein G(i) subunit alpha [K04630]
* 141973918: guanine nucleotide-binding protein G(q) subunit alpha [K04634]
* GNA13 (141967721): guanine nucleotide-binding protein subunit alpha-13 [K04639]
* TGFBR1 (141957782): TGF-beta receptor type-1 [K04674; EC 2.7.11.30]
* RPS6KB2 (141965813): ribosomal protein S6 kinase beta [K04688; EC 2.7.11.1]
* RPS6KB1 (141968140): ribosomal protein S6 kinase beta [K04688; EC 2.7.11.1]
* SPHK1 (141967767): sphingosine kinase [K04718; EC 2.7.1.91]
* ITPR1 (141964209): inositol 1,4,5-triphosphate receptor type 1 [K04958]
* ITPR2 (141959035): inositol 1,4,5-triphosphate receptor type 2 [K04959]
* 141955663: ryanodine receptor 1 [K04961]
* RYR2 (141956337): ryanodine receptor 2 [K04962]
* RYR3 (141962122): ryanodine receptor 3 [K04963]
* 141963526: cadherin 1, type 1, E-cadherin [K05689]
* SLC9A1 (141969950): solute carrier family 9 (sodium/hydrogen exchanger), member 1 [K05742]
* SLC8A3 (141962086): solute carrier family 8 (sodium/calcium exchanger) [K05849]
* SLC8A1 (141971389): solute carrier family 8 (sodium/calcium exchanger) [K05849]
* SLC8A2 (141972742): solute carrier family 8 (sodium/calcium exchanger) [K05849]
* PLCB1 (141963196): phosphatidylinositol phospholipase C, beta [K05858; EC 3.1.4.11]
* PLCB4 (141963387): phosphatidylinositol phospholipase C, beta [K05858; EC 3.1.4.11]
* PLCB2 (141965809): phosphatidylinositol phospholipase C, beta [K05858; EC 3.1.4.11]
* 141970971: calcium/calmodulin-dependent protein kinase IV [K05869; EC 2.7.11.17]
* CAMK4 (141973284): calcium/calmodulin-dependent protein kinase IV [K05869; EC 2.7.11.17]
* JAG1 (141965144): jagged-1 [K06052]
* SPP1 (141959644): secreted phosphoprotein 1 [K06250]
* 141969974: connective tissue growth factor (insulin-like growth factor-binding protein 8) [K06827]
* PRKAA2 (141960532): 5'-AMP-activated protein kinase, catalytic alpha subunit [K07198; EC 2.7.11.31]
* PRKAA1 (141973175): 5'-AMP-activated protein kinase, catalytic alpha subunit [K07198; EC 2.7.11.31]
* PRKAB2 (141960783): 5'-AMP-activated protein kinase, regulatory beta subunit [K07199]
* PRKAB1 (141967212): 5'-AMP-activated protein kinase, regulatory beta subunit [K07199]
* PRKAG2 (141957820): 5'-AMP-activated protein kinase, regulatory gamma subunit [K07200]
* PRKAG3 (141962324): 5'-AMP-activated protein kinase, regulatory gamma subunit [K07200]
* PRKAG1 (141971998): 5'-AMP-activated protein kinase, regulatory gamma subunit [K07200]
* PPARGC1A (141959599): alpha peroxisome proliferator-activated receptor gamma coactivator 1-alpha [K07202]
* MTOR (141969136): serine/threonine-protein kinase mTOR [K07203; EC 2.7.11.1]
* GNG2 (141961732): guanine nucleotide-binding protein G(I)/G(S)/G(O) subunit gamma-2 [K07826]
* KRAS (141959029): GTPase KRas [K07827]
* NRAS (141969610): GTPase NRas [K07828]
* RRAS (141972206): Ras-related protein R-Ras [K07829]
* RRAS2 (141965814): Ras-related protein R-Ras2 [K07830]
* MRAS (141962584): Ras-related protein M-Ras [K07831]
* ADCY1 (141957787): adenylate cyclase 1 [K08041; EC 4.6.1.1]
* ADCY2 (141957642): adenylate cyclase 2 [K08042; EC 4.6.1.1]
* ADCY3 (141955859): adenylate cyclase 3 [K08043; EC 4.6.1.1]
* ADCY5 (141962821): adenylate cyclase 5 [K08045; EC 4.6.1.1]
* ADCY6 (141971980): adenylate cyclase 6 [K08046; EC 4.6.1.1]
* ADCY7 (141963802): adenylate cyclase 7 [K08047; EC 4.6.1.1]
* ADCY8 (141957261): adenylate cyclase 8 [K08048; EC 4.6.1.1]
* ADCY9 (141966641): adenylate cyclase 9 [K08049; EC 4.6.1.1]
* PIK3R4 (141958097): phosphoinositide-3-kinase, regulatory subunit 4 [K08333; EC 2.7.11.1]
* BECN1 (141970106): beclin [K08334]
* MEF2A (141965666): MADS-box transcription enhancer factor 2A [K09260]
* MEF2B (141971033): MADS-box transcription enhancer factor 2B [K09261]
* MEF2D (141971559): myocyte-specific enhancer factor 2D isoform X1 [K09262]
* MYL2 (141967294): myosin regulatory light chain 2 [K10351]
* MAP1LC3B (141963787): microtubule-associated protein 1 light chain [K10435]
* MAP1LC3A (141966801): microtubule-associated protein 1 light chain [K10435]
* HDAC4 (141962274): histone deacetylase 4/5 [K11406; EC 3.5.1.98]
* NRF1 (141959471): nuclear respiratory factor 1 [K11831]
* MYL3 (141958248): myosin light chain 3 [K12749]
* 141970105: myosin light chain 4 [K12750]
* NOS1 (141967217): nitric-oxide synthase, brain [K13240; EC 1.14.13.39]
* NOS2 (141968410): nitric-oxide synthase, inducible [K13241; EC 1.14.13.39]
* NOS3 (141958162): nitric-oxide synthase, endothelial [K13242; EC 1.14.13.39]
* KLF2 (141971086): krueppel-like factor 2 [K17845]
* PRKCE (141956440): novel protein kinase C epsilon type [K18050; EC 2.7.11.13]
* PIK3CG (141959376): phosphatidylinositol-4,5-bisphosphate 3-kinase catalytic subunit gamma [K21289; EC 2.7.1.153]
* PIK3R5 (141967687): phosphoinositide-3-kinase regulatory subunit 5/6 [K21290]
* PIK3R6 (141967777): phosphoinositide-3-kinase regulatory subunit 5/6 [K21290]
* SMAD3 (141965293): mothers against decapentaplegic homolog 3 [K23605]
* APELA (141959784): apelin receptor early endogenous ligand [K25355]

This pathway is Apelin signaling pathway - Athene noctua (little owl).
KEGG pathway anoc04371
Class: Environmental Information Processing > Signal transduction
